Glycerol degradation via glycerol kinase pathway in Anaerotalea alkaliphila

Class: Polyol metabolism. Proteins placed by automatic annotation (unreviewed entries).

Sub-pathway: sn-glycerol 3-phosphate from glycerol
Step 1 of 1: glycerol kinase (EC 2.7.1.30). Genes: glpK (GXN74_04550, A0A7X5HUQ5)
  glycerol + ATP = sn-glycerol 3-phosphate + ADP + H(+) [RHEA:21644]
